# Two-component system - Solibacillus sp. R5-41
KEGG pathway sob02020
Organism: Solibacillus sp. R5-41 (Prokaryotes > Bacteria > Bacilli > Solibacillus)
Genes are placed on KEGG's reference pathway by orthology. The organism may not use every step.
Class: Environmental Information Processing > Signal transduction

Two-component signal transduction systems enable bacteria to sense, respond, and adapt to changes in their environment or in their intracellular state. Each two-component system consists of a sensor protein-histidine kinase (HK) and a response regulator (RR). In the prototypical two-component pathway, the sensor HK phosphorylates its own conserved His residue in response to a signal(s) in the environment. Subsequently, the phosphoryl group of HK is transferred onto a specific Asp residue on the RR. The activated RR can then effect changes in cellular physiology, often by regulating gene expression. Two-component pathways thus often enable cells to sense and respond to stimuli by inducing changes in transcription.

Interactions and regulation (reference wiring, genes placed by orthology)
- Orthophosphate is linked to CSE16_15915 [phoR] (relation type not given).
- CSE16_15915 [phoR] activates CSE16_16355 [phoB1]/CSE16_15920 [phoB1]/CSE16_11710 [phoB1] by phosphorylation.
- CSE16_16355 [phoB1]/CSE16_15920 [phoB1]/CSE16_11710 [phoB1] induces expression of CSE16_15115 [ALP].
- Potassium cation activates CSE16_07515 [kdpD]/CSE16_00880 [kdpD].
- CSE16_07515 [kdpD]/CSE16_00880 [kdpD] activates CSE16_07510 [kdpE] by phosphorylation.
- CSE16_07510 [kdpE] induces expression of CSE16_07520 [kdpA], kdpB and CSE16_07530 [kdpC].
- CSE16_19385 [desK]/CSE16_17310 [desK] activates CSE16_19380 [desR]/CSE16_17315 [desR] by phosphorylation.
- CSE16_19380 [desR]/CSE16_17315 [desR] induces expression of CSE16_19390 [FAD6].
- CSE16_05540 [liaR] induces expression of CSE16_05560 [liaI], CSE16_05555 [liaH] and CSE16_05540 [liaR].
- Oxygen is linked to CSE16_05745 [resE] (relation type not given).
- CSE16_05745 [resE] activates CSE16_05740 [resD] by phosphorylation.
- CSE16_05740 [resD] induces expression of CSE16_03760 [COX15].
- CSE16_21010 [vicK]/CSE16_11715 [vicK] activates CSE16_15460 [vicR]/CSE16_21015 [vicR] by phosphorylation.
- CSE16_12790 [salK] activates CSE16_12795 [salR] by phosphorylation.
- Bacitracin is linked to CSE16_20585 [bceS] (relation type not given).
- CSE16_20585 [bceS] activates CSE16_20590 [bceR] by phosphorylation.
- CSE16_20590 [bceR] induces expression of CSE16_20580 [bceA]/CSE16_10475 [bceA] and CSE16_20575 [bceB]/CSE16_10470 [bceB].
- CSE16_07435 [yxdK]/CSE16_17910 [yxdK] activates CSE16_17915 [yxdJ] by phosphorylation.
- CSE16_17915 [yxdJ] induces expression of CSE16_17900 [yxdL]/CSE16_07430 [yxdL] and CSE16_17895 [yxdM]/CSE16_07425 [yxdM].
- The complex of CSE16_04550 [cheA] + CSE16_01795 [mcp] group (CSE16_01795 [mcp], CSE16_06240 [mcp], CSE16_15440 [mcp], CSE16_02165 [mcp], CSE16_11430 [mcp], CSE16_11595 [mcp], CSE16_02410 [mcp], CSE16_07360 [mcp], CSE16_17155 [mcp], CSE16_04040 [mcp], CSE16_08575 [mcp], CSE16_09315 [mcp], CSE16_04975 [mcp], CSE16_14060 [mcp], CSE16_05270 [mcp], CSE16_14160 [mcp], CSE16_19465 [mcp]) + CSE16_04555 [cheW]/CSE16_07780 [cheW] activates CSE16_04500 [cheY], CSE16_04545 [cheB] and CSE16_03555 [cheV] by phosphorylation.
- CSE16_04545 [cheB] inhibits CSE16_01795 [mcp] group by demethylation.
- CSE16_05920 [cheR] activates CSE16_01795 [mcp] group by methylation.
- CSE16_13525 [arlS]/CSE16_09265 [arlS] activates CSE16_13520 [arlR]/CSE16_09260 [arlR] by phosphorylation.
- CSE16_09940 [nisK] activates CSE16_09945 [nisR] by phosphorylation.
- CSE16_09945 [nisR] induces expression of CSE16_09940 [nisK] and CSE16_09945 [nisR].
- CSE16_03400 [kinA] activates CSE16_02340 [spo0F] by phosphorylation.
- CSE16_02340 [spo0F] activates CSE16_15040 [spo0B] by phosphorylation.
- CSE16_15040 [spo0B] activates spo0A by phosphorylation.
- CSE16_03460 [kinE] activates CSE16_02340 [spo0F] and spo0A by phosphorylation.
- CSE16_05190 [dctR] induces expression of CSE16_05180 [dctA].
- L-Glutamine is linked to CSE16_00125 [glnK] (relation type not given).
- CSE16_00125 [glnK] activates CSE16_00120 [glnL] by phosphorylation.
- CSE16_00120 [glnL] induces expression of glsA.
- flgM inhibits CSE16_04575 [fliA].

Genes
- CSE16_15915: PAS domain-containing sensor histidine kinase [K07636; EC 2.7.13.3]
- CSE16_16355: DNA-binding response regulator [K07658]
- CSE16_15920: DNA-binding response regulator [K07658]
- CSE16_11710: response regulator [K07658]
- CSE16_15115: alkaline phosphatase [K01077; EC 3.1.3.1]
- CSE16_14330: phosphate-binding protein [K02040]
- CSE16_15485: phosphate ABC transporter substrate-binding protein [K02040]
- CSE16_06315: serine protease [K04771; EC 3.4.21.107]
- CSE16_02985: flagellin [K02406]
- CSE16_04575: FliA/WhiG family RNA polymerase sigma factor [K02405]
- CSE16_18620: flagellar motor protein MotA [K02556]
- CSE16_07515: histidine kinase [K07646; EC 2.7.13.3]
- CSE16_00880: histidine kinase [K07646; EC 2.7.13.3]
- CSE16_07510: DNA-binding response regulator [K07667]
- CSE16_07520: potassium-transporting ATPase subunit KdpA [K01546]
- kdpB (CSE16_07525): K(+)-transporting ATPase subunit B [K01547; EC 7.2.2.6]
- CSE16_07530: potassium-transporting ATPase subunit C [K01548]
- CSE16_15325: transporter [K07793]
- CSE16_15330: transporter [K07794]
- CSE16_15335: transporter [K07795]
- CSE16_05745: histidine kinase [K07651; EC 2.7.13.3]
- CSE16_05740: DNA-binding response regulator [K07775]
- CSE16_03760: heme A synthase [K02259; EC 1.17.99.9]
- CSE16_21010: cell wall metabolism sensor histidine kinase WalK [K07652; EC 2.7.13.3]
- CSE16_11715: histidine kinase [K07652; EC 2.7.13.3]
- CSE16_15460: two-component system response regulator [K07668]
- CSE16_21015: DNA-binding response regulator [K07668]
- CSE16_00005: chromosomal replication initiator protein DnaA [K02313]
- CSE16_20585: ATP-binding protein [K11629; EC 2.7.13.3]
- CSE16_20590: DNA-binding response regulator [K11630]
- CSE16_20580: bacitracin ABC transporter ATP-binding protein [K11631]
- CSE16_10475: bacitracin ABC transporter ATP-binding protein [K11631]
- CSE16_20575: ABC transporter permease [K11632]
- CSE16_10470: ABC transporter permease [K11632]
- CSE16_07435: histidine kinase [K11633; EC 2.7.13.3]
- CSE16_17910: sensor histidine kinase [K11633; EC 2.7.13.3]
- CSE16_17915: DNA-binding response regulator [K11634]
- CSE16_17900: bacitracin ABC transporter ATP-binding protein [K11635]
- CSE16_07430: bacitracin ABC transporter ATP-binding protein [K11635]
- CSE16_17895: ABC transporter permease [K11636]
- CSE16_07425: ABC transporter permease [K11636]
- CSE16_14445: D-alanyl-D-alanine dipeptidase [K08641; EC 3.4.13.22]
- CSE16_19695: D-alanyl-D-alanine carboxypeptidase [K07260; EC 3.4.17.14]
- CSE16_07705: peptidase M15 [K07260; EC 3.4.17.14]
- CSE16_03595: D-Ala-D-Ala carboxypeptidase VanY [K07260; EC 3.4.17.14]
- CSE16_13525: two-component sensor histidine kinase [K18940; EC 2.7.13.3]
- CSE16_09265: two-component sensor histidine kinase [K18940; EC 2.7.13.3]
- CSE16_13520: DNA-binding response regulator [K18941]
- CSE16_09260: DNA-binding response regulator [K18941]
- CSE16_09940: two-component sensor histidine kinase [K20487; EC 2.7.13.3]
- CSE16_09945: DNA-binding response regulator [K20488]
- CSE16_03400: PAS domain-containing sensor histidine kinase [K02491; EC 2.7.13.3]
- CSE16_03460: histidine kinase [K13533; EC 2.7.13.3]
- CSE16_02340: two-component system response regulator [K02490]
- CSE16_15040: sporulation protein [K06375; EC 2.7.-.-]
- spo0A (CSE16_13225): sporulation transcription factor Spo0A [K07699]
- CSE16_05190: response regulator [K11692]
- CSE16_06320: NAD-dependent malic enzyme [K00027; EC 1.1.1.38]
- CSE16_01290: hypothetical protein [K07706; EC 2.7.13.3]
- csrA (CSE16_02980): carbon storage regulator [K03563]
- CSE16_02915: histidine kinase [K07777; EC 2.7.13.3]
- CSE16_19385: sensor histidine kinase [K07778; EC 2.7.13.3]
- CSE16_17310: sensor histidine kinase [K07778; EC 2.7.13.3]
- CSE16_19380: DNA-binding response regulator [K07693]
- CSE16_17315: DNA-binding response regulator [K07693]
- CSE16_19390: fatty acid desaturase [K10255; EC 1.14.19.23, 1.14.19.45]
- CSE16_05545: two-component sensor histidine kinase [K07681; EC 2.7.13.3]
- CSE16_05540: DNA-binding response regulator [K11618]
- CSE16_05560: ABC transporter permease [K11619]
- CSE16_05555: hypothetical protein [K11620]
- CSE16_12790: ATP-binding protein [K14988]
- CSE16_12795: DNA-binding response regulator [K14989]
- CSE16_01360: transcriptional regulator [K04751]
- glnA (CSE16_14525): type I glutamate--ammonia ligase [K01915; EC 6.3.1.2]
- CSE16_01805: short-chain fatty acid transporter [K02106]
- CSE16_05595: acetyl-CoA C-acyltransferase [K00626; EC 2.3.1.9]
- CSE16_02295: acetyl-CoA C-acyltransferase [K00626; EC 2.3.1.9]
- CSE16_05180: glutamate/aspartate:proton symporter GltP [K11103]
- CSE16_05920: chemotaxis protein CheR [K00575; EC 2.1.1.80]
- CSE16_01795: chemotaxis protein [K03406]
- CSE16_06240: hypothetical protein [K03406]
- CSE16_15440: chemotaxis protein [K03406]
- CSE16_02165: methyl-accepting chemotaxis protein [K03406]
- CSE16_11430: chemotaxis protein [K03406]
- CSE16_11595: methyl-accepting chemotaxis protein [K03406]
- CSE16_02410: methyl-accepting chemotaxis protein [K03406]
- CSE16_07360: chemotaxis protein [K03406]
- CSE16_17155: chemotaxis protein [K03406]
- CSE16_04040: hypothetical protein [K03406]
- CSE16_08575: hypothetical protein [K03406]
- CSE16_09315: chemoreceptor protein [K03406]
- CSE16_04975: chemotaxis protein [K03406]
- CSE16_14060: hypothetical protein [K03406]
- CSE16_05270: chemotaxis protein [K03406]
- CSE16_14160: hypothetical protein [K03406]
- CSE16_19465: chemotaxis protein [K03406]
- CSE16_04555: chemotaxis protein CheW [K03408]
- CSE16_07780: chemotaxis protein CheW [K03408]
- CSE16_04550: chemotaxis protein CheA [K03407; EC 2.7.13.3]
- CSE16_04500: two-component system response regulator [K03413]
- CSE16_04545: chemotaxis response regulator protein-glutamate methylesterase [K03412; EC 3.1.1.61, 3.5.1.44]
- CSE16_03555: chemotaxis protein CheV [K03415]
- CSE16_14610: TRAP transporter permease DctQ [K11689]
- CSE16_03225: Crp/Fnr family transcriptional regulator [K10914]
- CSE16_00125: histidine kinase [K07717; EC 2.7.13.3]
- CSE16_00120: histidine kinase [K07719]
- glsA (CSE16_10300): glutaminase A [K01425; EC 3.5.1.2]
- CSE16_01260: DNA-binding response regulator [K07720]
- CSE16_19045: cytochrome ubiquinol oxidase subunit I [K00425; EC 7.1.1.7]
- CSE16_19040: cytochrome D ubiquinol oxidase subunit II [K00426; EC 7.1.1.7]
- CSE16_02435: UDP-N-acetylglucosamine 2-epimerase (non-hydrolyzing) [K01791; EC 5.1.3.14]
- flgM (CSE16_02950): flagellar biosynthesis anti-sigma factor FlgM [K02398]
